Cell cycle organisation > organellar DNA replication > genome stability maintenance > recombinase (RecA)
Eragrostis curvula, MapMan bin assignment (PLAZA 5.0)

Identifier: 13.5.8.1
Parent bin: Cell cycle organisation > organellar DNA replication > genome stability maintenance

Genes assigned to this bin (4):
EJB05_05497, EJB05_16560, EJB05_18060, EJB05_28260
